# Carbohydrate metabolism > nucleotide sugar biosynthesis > GDP-L-fucose biosynthesis > salvage biosynthesis

Organism: Medicago truncatula
Source: MapMan bin assignment (PLAZA 5.0)

Carbohydrate metabolism > nucleotide sugar biosynthesis > GDP-L-fucose biosynthesis > salvage biosynthesis > bifunctional L-fucokinase and GDP-L-fucose pyrophosphorylase (1):
Medtr7g117870

Identifier: 3.13.2.2
Parent bin: Carbohydrate metabolism > nucleotide sugar biosynthesis > GDP-L-fucose biosynthesis
Child terms with annotated genes: Carbohydrate metabolism > nucleotide sugar biosynthesis > GDP-L-fucose biosynthesis > salvage biosynthesis > bifunctional L-fucokinase and GDP-L-fucose pyrophosphorylase (1)
